Organism: Chlorocebus sabaeus
Source: Rat Genome Database Pathway Ontology annotations
Evidence codes: ISO sequence orthology

Genes annotated directly (1):
- MBL2 (mannose binding lectin 2): ISO PMID:9920905

Pathway: lectin complement pathway
The lectin pathway is one of the three biochemical pathways of the complement system. It is activated by microbial polysaccharides binding to circulating lectins.
Identifier: PW:0000504
Parent terms: is a complement system pathway
